L-proline degradation into L-glutamate in Acinetobacter bereziniae LMG 1003 = CIP 70.12

Class: Amino-acid degradation. Proteins placed by automatic annotation (unreviewed entries).

Sub-pathway: L-glutamate from L-proline
Step 2 of 2: L-glutamate gamma-semialdehyde dehydrogenase (EC 1.2.1.88); proline dehydrogenase (EC 1.5.5.2). Genes: F938_02279 (N9EL27)
  L-glutamate 5-semialdehyde + NAD(+) + H2O = L-glutamate + NADH + 2 H(+) [RHEA:30235]
  L-proline + a quinone = (S)-1-pyrroline-5-carboxylate + a quinol + H(+) [RHEA:23784]
